Aeromonas_bestiarum_S27_bc27__testmultiplegenomes_RAST_fbamodel_SEED_model (TheMEMOLab/SalmonMicrobialGenomeAtlas_SMGA): genome-scale metabolic model of Aeromonas bestiarum
File Aeromonas_bestiarum_S27_bc27__testmultiplegenomes.RAST.fbamodel.sbml in the GitHub repository TheMEMOLab/SalmonMicrobialGenomeAtlas_SMGA.

The model has 1422 reactions, 1357 metabolites and 1116 genes. Metabolites by compartment: cytosol_0 1107, extracellular_0 250.
The model file names no subsystems; reactions are grouped by the subsystem or pathway that their identifiers have in BiGG, VMH, KEGG or MetaCyc, so a group may be only a fragment of its pathway.

Subsystems (reactions, genes):
- Reactions with no subsystem: 313, 257
- Transport: 163, 261
- Exchange and demand reactions: 128, 0
- Purine metabolism: 78, 61
- Pyrimidine metabolism: 68, 40
- Fatty acid biosynthesis: 35, 25
- Glycine, serine and threonine metabolism: 25, 38
- Arginine and proline metabolism: 24, 35
- Glycolysis / Gluconeogenesis: 21, 37
- Porphyrin and chlorophyll metabolism: 21, 17
- Cysteine and methionine metabolism: 21, 20
- Alanine, aspartate and glutamate metabolism: 20, 38
- Lipopolysaccharide biosynthesis: 20, 21
- Phenylalanine, tyrosine and tryptophan biosynthesis: 19, 19
- Ubiquinone and other terpenoid-quinone biosynthesis: 18, 23
- Nicotinate and nicotinamide metabolism: 17, 22
- Valine, leucine and isoleucine degradation: 17, 19
- Pentose phosphate pathway: 16, 14
- Histidine metabolism: 15, 15
- Fatty acid elongation: 14, 9
- Amino sugar and nucleotide sugar metabolism: 14, 15
- Fructose and mannose metabolism: 13, 10
- Pantothenate and CoA biosynthesis: 13, 9
- Fatty Acid Degradation: 12, 11
- Folate biosynthesis: 12, 14
- Vitamin B6 metabolism: 12, 12
- Lysine biosynthesis: 12, 9
- Citrate cycle (TCA cycle): 11, 10
- Valine, leucine and isoleucine biosynthesis: 11, 14
- Pyruvate metabolism: 10, 14
- Propanoate metabolism: 10, 14
- Pentose and glucuronate interconversions: 10, 9
- Terpenoid backbone biosynthesis: 10, 8
- Riboflavin metabolism: 9, 8
- Starch and sucrose metabolism: 9, 9
- One carbon pool by folate: 9, 9
- Glyoxylate and dicarboxylate metabolism: 8, 12
- Galactose metabolism: 8, 12
- Thiamine metabolism: 8, 5
- biotin biosynthesis I: 8, 11
- Methane metabolism: 7, 7
- Nitrogen metabolism: 7, 10
- Peptidoglycan biosynthesis: 7, 5
- Streptomycin biosynthesis: 6, 10
- Glutathione metabolism: 6, 12
- Biotin metabolism: 6, 5
- molybdenum cofactor biosynthesis: 6, 7
- Phenylalanine metabolism: 5, 14
- Glycerophospholipid metabolism: 5, 5
- superpathway of chorismate metabolism: 5, 4
- Glycerolipid metabolism: 4, 8
- beta-Alanine metabolism: 4, 8
- Carbon fixation in photosynthetic organisms: 3, 3
- Lysine degradation: 3, 3
- Sulfur metabolism: 3, 7
- D-Glutamine and D-glutamate metabolism: 3, 3
- glycerol-3-phosphate to cytochrome bo oxidase electron transfer: 2, 4
- Taurine and hypotaurine metabolism: 2, 3
- Carbon fixation pathways in prokaryotes: 2, 5
- aerobic respiration I (cytochrome c): 2, 12
- Butanoate metabolism: 2, 8
- Lipid A-core biosynthesis (E. coli K-12): 2, 4
- 2-deoxy-D-glucose 6-phosphate degradation: 2, 2
- Inositol phosphate metabolism: 2, 1
- Tyrosine metabolism: 2, 2
- Lipoic acid metabolism: 2, 2
- Tryptophan metabolism: 2, 1
- adenosylcobalamin biosynthesis II (aerobic): 2, 3
- D-Alanine metabolism: 2, 3
- Synthesis and degradation of ketone bodies: 2, 2
- long-chain fatty acid activation: 2, 6
- thiazole biosynthesis II (aerobic bacteria): 2, 2
- bis(guanylyl molybdenum cofactor) biosynthesis: 2, 1
- (aminomethyl)phosphonate degradation: 1, 2
- mixed acid fermentation: 1, 4
- glycerol degradation I: 1, 1
- superoxide radicals degradation: 1, 2
- ATP biosynthesis: 1, 9
- superpathway of methylglyoxal degradation: 1, 1
- sedoheptulose bisphosphate bypass: 1, 1
- methanogenesis from H2 and CO2: 1, 1
- Biosynthesis of siderophore group nonribosomal peptides: 1, 4
- S-adenosyl-L-methionine cycle I: 1, 1
- superpathway of (Kdo)2-lipid A biosynthesis: 1, 1
- spermine and spermidine degradation I: 1, 1
- sporopollenin precursors biosynthesis: 1, 1
- Cyanoamino acid metabolism: 1, 1
- L-lysine biosynthesis I: 1, 2
- superpathway of phospholipid biosynthesis I (bacteria): 1, 1
- Butirosin and neomycin biosynthesis: 1, 1
- rubber biosynthesis: 1, 1
- glycerol degradation V: 1, 4
- formaldehyde oxidation II (glutathione-dependent): 1, 1
- Geraniol degradation: 1, 1
- Biosynthesis of unsaturated fatty acids: 1, 1
- ophiobolin F biosynthesis: 1, 1
- phenylmercury acetate degradation: 1, 1
- Selenocompound metabolism: 1, 1
- L-valine degradation I: 1, 1
- Aminobenzoate degradation: 1, 3
- superpathway of histidine, purine, and pyrimidine biosynthesis: 1, 1
- 9-decynoate biosynthesis: 1, 3
- superpathway of purine nucleotides de novo biosynthesis II: 1, 1
- Benzoate degradation: 1, 2
- aminopropanol phosphate biosynthesis II: 1, 1
- superpathway of fucose and rhamnose degradation: 1, 1
- thiamine diphosphate biosynthesis I (E. coli): 1, 1
- L-lysine degradation VII: 1, 0
- cytidylyl molybdenum cofactor biosynthesis: 1, 1
- prenylated FMNH2 biosynthesis: 1, 1
- biotin biosynthesis II: 1, 1
- thiazole biosynthesis I (facultative anaerobic bacteria): 1, 1
- guanylyl molybdenum cofactor biosynthesis: 1, 1
- pyruvate fermentation to acetate and lactate I: 1, 3
- bis(tungstenpterin) cofactor biosynthesis: 1, 3
- methylerythritol phosphate pathway I: 1, 1
- lipoate biosynthesis and incorporation III (Bacillus): 1, 1
- glycogen degradation I: 1, 1
- iron reduction and absorption: 1, 0

Biomass reaction GramNegativeBiomass auto biomass: 0.246697 L-Arginine + 0.00280616 Zn2+ + 0.00280616 2-Demethylmenaquinone 8 + 40.1102 ATP + 0.0250106 Peptidoglycan polymer (n subunits) + 0.200831 L-Asparagine + 0.00280616 Mn2+ + 0.200831 L-Aspartate + 0.0761465 L-Cysteine + 0.00280616 Spermidine + 0.00280616 Heme + 0.0250106 Bactoprenyl diphosphate + 0.00280616 S-Adenosyl-L-methionine + 0.00280616 K+ + 0.211073 L-Threonine + 0.0841036 CTP + 0.00280616 Pyridoxal phosphate + 0.0311453 phosphatidylethanolamine dioctadecanoyl + 0.0908319 UTP + 0.00280616 Cl- + 0.0128473 dATP + 0.0472019 L-Tryptophan + 0.00280616 TPP + 0.352233 L-Valine + 0.00280616 Ca2+ + 0.179456 L-Serine + 0.00280616 CoA + 0.0250106 core oligosaccharide lipid A + 0.0311453 Stearoylcardiolipin (B. subtilis) + 0.219088 L-Glutamine + 0.127801 L-Methionine + 0.0792636 L-Histidine + 0.154519 L-Phenylalanine + 0.00280616 NADP + 0.00280616 Menaquinone 8 + 0.00280616 fe3 + 0.00280616 FAD + 0.00280616 GSH + 0.00280616 Cu2+ + 0.00280616 BIOT + 0.00280616 5-Methyltetrahydrofolate + RNA transcription + 0.00280616 Fe2+ + 0.00280616 Siroheme + 0.241799 L-Isoleucine + 0.375389 L-Leucine + 0.135407 GTP + 0.184355 L-Proline + 0.00280616 FMN + 0.00280616 Co2+ + 0.427934 L-Alanine + 0.00280616 10-Formyltetrahydrofolate + 0.0311453 Phosphatidylglycerol dioctadecanoyl + 0.00280616 UDP-N-acetylglucosamine + 0.0191908 dCTP + 0.00280616 Ubiquinone-8 + 0.00280616 Tetrahydrofolate + 0.285438 L-Lysine + 35.5403 H2O + Protein biosynthesis + 0.00280616 ACP + 0.50987 Glycine + 0.00280616 Riboflavin + 0.00280616 NAD + 0.120677 L-Tyrosine + DNA replication + 0.219088 L-Glutamate + 0.00280616 Mg + 0.00280616 Sulfate + 0.00280616 Calomide + 0.0191908 dGTP + 0.00280616 Putrescine + 0.0128473 TTP => 0.00280616 Dimethylbenzimidazole + 0.00280616 apo-ACP + 40 H+ + 0.484594 PPi + 0.00280616 Cobinamide + 40 ADP + 39.9972 Phosphate + 0.0250106 Peptidoglycan polymer (n-1 subunits) + Biomass